Fructose and mannose metabolism in Rhodobacter sphaeroides 2 4 1 2 4 1 ATCC BAA 808
Subsystem of EMBL GEMs Rhodobacter sphaeroides 2 4 1 2 4 1 ATCC BAA 808, a genome-scale metabolic model of Rhodobacter sphaeroides 2 4 1 2 4 1 ATCC BAA 808. It holds 3 reactions and 4 genes.
The model file names no subsystems; reactions are grouped by the subsystem or pathway that their identifiers have in BiGG, VMH, KEGG or MetaCyc, so a group may be only a fragment of its pathway.

1. D Fructose 1 phosphate D glyceraldehyde 3 phosphate lyase, EC 4.1.2.13
   D-Fructose 1-phosphate <=> Dihydroxyacetone phosphate + D-Glyceraldehyde  (cytosol)
   Genes: YP_354779.1

2. Mannose 1 phosphate guanylyltransferase, EC 2.7.7.13
   GTP + H+ + D-Mannose 1-phosphate => GDP-D-mannose + Diphosphate  (cytosol)
   Genes: YP_351568.1

3. D sorbitol dehydrogenase  D fructose producing, EC 1.1.1.15
   NAD+ + D-Sorbitol => D-Fructose + H+ + NADH  (cytosol)
   Genes: YP_345173.1 or YP_353594.1